XMP biosynthesis via de novo pathway in Brachybacterium muris UCD-AY4

Class: Purine metabolism. Proteins placed by automatic annotation (unreviewed entries).

Sub-pathway: XMP from IMP
Step 1 of 1: IMP dehydrogenase (EC 1.1.1.205). Genes: guaB (D641_0102715, A0A022L4K7)
  IMP + NAD(+) + H2O = XMP + NADH + H(+) [RHEA:11708]
